Organism: Aegilops tauschii
Source: MapMan bin assignment (PLAZA 5.0)

Genes assigned to this bin (1):
- AET7Gv20804800

MapMan bin: Chromatin organisation > histone chaperone activities > CAF1 histone chaperone complex > component CAF1b/FAS2
Identifier: 12.2.1.2
Parent bin: Chromatin organisation > histone chaperone activities > CAF1 histone chaperone complex
